L-cysteine biosynthesis in Furfurilactobacillus siliginis

Class: Amino-acid biosynthesis. Proteins placed by automatic annotation (unreviewed entries).

Sub-pathway: L-cysteine from L-serine
Step 1 of 2: serine O-acetyltransferase (EC 2.3.1.30). Genes: IV55_GL000084 (A0A0R2LF25)
  L-serine + acetyl-CoA = O-acetyl-L-serine + CoA [RHEA:24560]
Step 2 of 2: cysteine synthase (EC 2.5.1.47). Genes: IV55_GL000083 (A0A0R2LD70)
  O-acetyl-L-serine + hydrogen sulfide = L-cysteine + acetate [RHEA:14829]
